One subsystem of AGORA2 Jonquetella anthropi DSM 22815, a genome-scale metabolic model of Jonquetella anthropi DSM 22815, version 2.01: 8 reactions and 6 genes.
Reactions are grouped by the subsystem they have in other AGORA2 strains.

- apoprotein + CoA -> acyl carrier protein + H+ + adenosine 3,5-bismonophosphate(4-) in the cytoplasm. acyl-carrier protein synthase (EC 2.7.8.7), encoded by JONANDRAFT_RS02830. MetaNetX MNXR81542.
- 3-methyl-2-oxobutanoate + H2O + 5,10-Methylenetetrahydrofolate -> 2-Dehydropantoate + 5,6,7,8-Tetrahydrofolate in the cytoplasm. 3-methyl-2-oxobutanoate hydroxymethyltransferase (EC 2.1.2.11), encoded by JONANDRAFT_RS03910. MetaNetX MNXR3626.
- ATP + (R)-Pantothenate -> D-4-Phosphopantothenate + ADP + H+ in the cytoplasm. Pantothenate Kinase (EC 2.7.1.33), encoded by JONANDRAFT_RS03975. Rhea 16376; KEGG R03018; MetaNetX MNXR103050.
- D-4-Phosphopantothenate + ATP + L-cysteine -> N-((R)-4-Phosphopantothenoyl)-L-cysteine + AMP + H+ + Diphosphate in the cytoplasm. Phosphopantothenate-Cysteine Ligase (EC 6.3.2.-, 6.3.2.5), encoded by JONANDRAFT_RS04900. Rhea 25159; KEGG R04230; MetaNetX MNXR103120.
- N-((R)-4-Phosphopantothenoyl)-L-cysteine + H+ -> CO2 + Pantetheine 4-phosphate in the cytoplasm. Phosphopantothenoylcysteine Decarboxylase (EC 4.1.1.36), encoded by JONANDRAFT_RS04900 and JONANDRAFT_RS04900. Rhea 16796; KEGG R03269; MetaNetX MNXR103098.
- ATP + H+ + Pantetheine 4-phosphate -> Dephospho-CoA + Diphosphate in the cytoplasm. Phosphopantetheine Adenylyltransferase (Ec 2.7.7.3), encoded by JONANDRAFT_RS02800. MetaNetX MNXR4514.
- ATP + Dephospho-CoA -> ADP + CoA + H+ in the cytoplasm. Dephospho Coenzyme A Kinase (EC 2.7.1.24), encoded by JONANDRAFT_RS06880. Rhea 18248; KEGG R00130; MetaNetX MNXR97762.
- D-4-Phosphopantothenate + CTP + L-cysteine -> N-((R)-4-Phosphopantothenoyl)-L-cysteine + CMP + H+ + Diphosphate in the cytoplasm. (R)-4-Phosphopantothenate:L-Cysteine Ligase Ec:6.3.2.5, encoded by JONANDRAFT_RS04900. MetaNetX MNXR4400.

Subsystem: CoA synthesis